Isopentenyl diphosphate biosynthesis via DXP pathway in Geodermatophilus ruber

Class: Isoprenoid biosynthesis. Proteins placed by automatic annotation (unreviewed entries).

Sub-pathway: isopentenyl diphosphate from 1-deoxy-D-xylulose 5-phosphate
Step 1 of 6: 1-deoxy-D-xylulose-5-phosphate reductoisomerase (EC 1.1.1.267). Genes: dxr (SAMN04488085_11965, A0A1I4KZ51)
  2-C-methyl-D-erythritol 4-phosphate + NADP(+) = 1-deoxy-D-xylulose 5-phosphate + NADPH + H(+) [RHEA:13717]
Step 2 of 6: 2-C-methyl-D-erythritol 4-phosphate cytidylyltransferase (EC 2.7.7.60). Genes: ispD (SAMN04488085_104174, A0A1I4D3T1)
  2-C-methyl-D-erythritol 4-phosphate + CTP + H(+) = 4-CDP-2-C-methyl-D-erythritol + diphosphate [RHEA:13429]
Step 3 of 6: 4-(cytidine 5'-diphospho)-2-C-methyl-D-erythritol kinase (EC 2.7.1.148). Genes: ispE (SAMN04488085_10410, A0A1I4CT83)
  4-CDP-2-C-methyl-D-erythritol + ATP = 4-CDP-2-C-methyl-D-erythritol 2-phosphate + ADP + H(+) [RHEA:18437]
Step 4 of 6: 2-C-methyl-D-erythritol 2,4-cyclodiphosphate synthase (EC 4.6.1.12). Genes: ispF (SAMN04488085_104173, A0A1I4D747)
  4-CDP-2-C-methyl-D-erythritol 2-phosphate = 2-C-methyl-D-erythritol 2,4-cyclic diphosphate + CMP [RHEA:23864]
Step 5 of 6: (E)-4-hydroxy-3-methylbut-2-enyl-diphosphate synthase (flavodoxin) (EC 1.17.7.3). Genes: ispG (SAMN04488085_11967, A0A1I4KZF7)
  (2E)-4-hydroxy-3-methylbut-2-enyl diphosphate + oxidized [flavodoxin] + H2O + 2 H(+) = 2-C-methyl-D-erythritol 2,4-cyclic diphosphate + reduced [flavodoxin] [RHEA:43604]
Step 6 of 6: 4-hydroxy-3-methylbut-2-enyl diphosphate reductase (EC 1.17.7.4). Genes: ispH (SAMN04488085_108100, A0A1I4G3R7)
  dimethylallyl diphosphate + 2 oxidized [2Fe-2S]-[ferredoxin] + H2O = (2E)-4-hydroxy-3-methylbut-2-enyl diphosphate + 2 reduced [2Fe-2S]-[ferredoxin] + 2 H(+) [RHEA:24825]
  isopentenyl diphosphate + 2 oxidized [2Fe-2S]-[ferredoxin] + H2O = (2E)-4-hydroxy-3-methylbut-2-enyl diphosphate + 2 reduced [2Fe-2S]-[ferredoxin] + 2 H(+) [RHEA:24488]
